Organism: Anaeromyxobacter dehalogenans 2CP-1, genome GCF_000022145.1 (Myxococcota); 6 of 6 orthologous groups of one pathway present.

- GdhA, Glutamate dehydrogenase (COG0334; EC 1.4.1.2;EC 1.4.1.4): A2CP1_RS10885 (WP_012526103.1, 508 aa), A2CP1_RS16215 (WP_015934370.1, 449 aa)
  L-glutamate + NAD(+) + H2O = 2-oxoglutarate + NH4(+) + NADH + H(+); L-glutamate + NADP(+) + H2O = 2-oxoglutarate + NH4(+) + NADPH + H(+)
- GlnA, Glutamine synthetase (COG0174; EC 6.3.1.2): A2CP1_RS22180 (WP_015935410.1, 474 aa)
  L-glutamate + NH4(+) + ATP = L-glutamine + ADP + phosphate + H(+)
- GltB1, Glutamate synthase domain 1 (COG0067; EC 1.4.1.13): A2CP1_RS04315 (WP_012632228.1, 1536 aa)
  2 L-glutamate + NADP(+) = L-glutamine + 2-oxoglutarate + NADPH + H(+)
- GltB2, Glutamate synthase domain 2 (COG0069; EC 1.4.1.13): A2CP1_RS04315 (WP_012632228.1, 1536 aa)
  2 L-glutamate + NADP(+) = L-glutamine + 2-oxoglutarate + NADPH + H(+)
- GltB3, Glutamate synthase domain 3 (COG0070; EC 1.4.1.13): A2CP1_RS04315 (WP_012632228.1, 1536 aa)
  2 L-glutamate + NADP(+) = L-glutamine + 2-oxoglutarate + NADPH + H(+)
- GltD, NADPH-dependent glutamate synthase small chain (COG0493; EC 1.4.1.13): A2CP1_RS04320 (WP_012632229.1, 495 aa), A2CP1_RS07795 (WP_245530011.1, 652 aa), A2CP1_RS15020 (WP_012634046.1, 1011 aa), A2CP1_RS17310 (WP_015934575.1, 446 aa)
  2 L-glutamate + NADP(+) = L-glutamine + 2-oxoglutarate + NADPH + H(+)

Pathway or system: Glutamine biosynthesis.
